XMP biosynthesis via de novo pathway in Exophiala mesophila

Class: Purine metabolism. Proteins placed by automatic annotation (unreviewed entries).

Sub-pathway: XMP from IMP
Step 1 of 1: IMP dehydrogenase (EC 1.1.1.205). Genes: PV10_03469 (A0A0D1ZMJ1)
  IMP + NAD(+) + H2O = XMP + NADH + H(+) [RHEA:11708]
